A KEGG organism pathway
Organism: Thermococcus peptonophilus (Prokaryotes > Archaea > Methanobacteriota > Thermococcus)
Derived from the reference map by orthology, which does not show that the pathway is active here.

Reactions
- D-Glucose 1-phosphate => dTDP-glucose. dTTP + D-Glucose 1-phosphate <=> Diphosphate + dTDP-glucose (R02328, EC 2.7.7.24). Catalysed by glucose-1-phosphate thymidylyltransferase: A0127_06600, A0127_06690; UDP-N-acetylglucosamine diphosphorylase / glucose-1-phosphate thymidylyltransferase / UDP-N-acetylgalactosamine diphosphorylase / glucosamine-1-phosphate N-acetyltransferase / galactosamine-1-phosphate N-acetyltransferase: A0127_09000.
- dTDP-glucose => dTDP-4-oxo-6-deoxy-D-glucose. dTDP-glucose <=> dTDP-4-oxo-6-deoxy-D-glucose + H2O (R06513, EC 4.2.1.46). Catalysed by dTDP-glucose 4,6-dehydratase: A0127_06595.

Compounds on the reference map, across all species
D-Glucose 1-phosphate; dTDP-glucose; dTDP-4-amino-4,6-dideoxy-D-glucose; Acarbose; dTDP-4-oxo-6-deoxy-D-glucose; Validamycin A; 2-epi-5-epi-Valiolone; 2-epi-5-epi-Valiolone 7-phosphate; 5-epi-Valiolone 7-phosphate; 5-epi-Valiolone; 2-Keto-5-epi-valiolone; Valienone; Valienone 7-phosphate; Salbostatin; Cetoniacytone A; Validoxylamine A; alpha-D-Sedoheptulopyranose 7-phosphate; Acarbose 7IV-phosphate; 5-epi-Valiolol 7-phosphate; 1-epi-Valienol 7-phosphate; 1,7-Diphospho-1-epi-valienol; NDP-1-epi-valienol 7-phosphate; dTDP-acarviose-7-phosphate; 1-epi-Valienol 1-phosphate; NDP-1-epi-valienol; Salbostatin 6'-phosphate; Validamine 7-phosphate; Validone 7-phosphate; Validoxylamine A 7'-phosphate; 2-Amino-5-epi-valiolone; 2-Aminovalienone; Cetoniacytone B; Validamycin B; Valienol 1-phosphate; GDP-valienol; Valienol 7-phosphate

The pathway described above: Acarbose and validamycin biosynthesis - Thermococcus peptonophilus
KEGG pathway tpep00525
Class: Metabolism > Biosynthesis of other secondary metabolites

Related pathways
- Pentose phosphate pathway; Amino sugar and nucleotide sugar metabolism
